Organism: Leersia perrieri
Source: PlantRegMap
Method: promoter motif matches that lie in conserved elements or pass the FunTFBS conservation filter

Targets with a functional binding site (FunTFBS) (5):
LPERR01G34100, LPERR03G31840, LPERR05G01690, LPERR06G12060, LPERR06G23040

Targets with a motif in a conserved element (12):
LPERR04G14430, LPERR08G03410, LPERR10G06320, LPERR05G21460, LPERR05G22990, LPERR04G11800, LPERR01G38900, LPERR03G17050, LPERR01G03220, LPERR01G04620, LPERR02G20060, LPERR03G11680

Regulon: LPERR03G34030 targets
